Organism: Mus musculus (translated from human by orthology)
Evidence: text mining, prediction, high-throughput screens or automatic expansion of pathway diagrams; not curated as such by hand

Text-mined or predicted regulation:
- Transcription factors without a cited paper, each regulates transcription of [this gene product]: Ctcf, E2f1, Gata3 [PAZAR, DoRothEA confidence D]

Target: Q7TRV5
Identifier: Q7TRV5